Organism: Mus musculus (translated from human by orthology)
Evidence: text mining, prediction, high-throughput screens or automatic expansion of pathway diagrams; not curated as such by hand

Text-mined or predicted regulation:
Hif1a (Hypoxia-inducible factor 1-alpha) regulates transcription of [this gene product] [HTRIdb, PAZAR, DoRothEA confidence D; PMID 19828020]
Nfix induces transcription of [this gene product] [ExTRI; PMID 19337383]
Transcription factors without a cited paper, each regulates transcription of [this gene product]: Cebpa, Ctcf, Egr1, Foxa1, Gata2, Gata3, Mitf, Spi1, Stat1, Tal1, Tfap2c, Znf263 [PAZAR, DoRothEA confidence D]; Cebpz, E2f1, Irf1, Irf3, Mxi1, Pou2f1, Sp2 [ReMap, DoRothEA confidence D]; E2f4 [PAZAR, ReMap, DoRothEA confidence B]; Elk1 [HOCOMOCO, JASPAR, ReMap, DoRothEA confidence C]; Ets1 [JASPAR, PAZAR, DoRothEA confidence C]; Etv1 [JASPAR, ReMap, DoRothEA confidence C]; Fos [ENCODE-proximal, PAZAR, DoRothEA confidence D]; Smad4, Zbtb11, Zfx [ARACNe-GTEx, ReMap, DoRothEA confidence C]; Sp1 [ENCODE-proximal]
Phosphorylation at Ser164 by Atm [REACH, Sparser; PMID 24196442]; Atr [REACH, Sparser; PMID 24196442]

Target: Cggbp1
Identifier: Q8BHG9
Protein name: CGG triplet repeat-binding protein 1